Organism: Falsibacillus pallidus. Proteins placed by automatic annotation (unreviewed entries).

Member: N-acetylglucosaminyldiphosphoundecaprenol N-acetyl-beta-D-mannosaminyltransferase (EC 2.4.1.187). Genes: DFR59_11274 (A0A370G8N0)
  UDP-N-acetyl-alpha-D-mannosamine + N-acetyl-alpha-D-glucosaminyl-di-trans,octa-cis-undecaprenyl diphosphate = N-acetyl-beta-D-mannosaminyl-(1->4)-N-acetyl-alpha-D-glucosaminyl di-trans,octa-cis-undecaprenyl diphosphate + UDP + H(+) [RHEA:16053]

Pathway: teichoic acid biosynthesis (cell wall biogenesis) in Falsibacillus pallidus.
